Pathway: Glycosphingolipid biosynthesis - lacto and neolacto series - Vespula pensylvanica (western yellowjacket)
KEGG pathway vps00601
Organism: Vespula pensylvanica (western yellowjacket) (Eukaryotes > Animals > Insects > Hymenoptera)
Genes are placed on KEGG's reference pathway by orthology. The organism may not use every step.
Class: Metabolism > Glycan biosynthesis and metabolism

## Reactions
* Lc3Cer => Lc4Cer. UDP-D-galactose + Lc3Cer <=> UDP + Lc4Cer (R06006, EC 2.4.1.86). Catalysed by beta-1,3-galactosyltransferase 1: 122637298.
* Lc4Cer => IV2Fuc-Lc4Cer. GDP-L-fucose + Lc4Cer <=> GDP + IV2Fuc-Lc4Cer (R06156, EC 2.4.1.69). Catalysed by galactoside 2-L-fucosyltransferase 1/2: 122627880.
* (Gal)3 (Glc)1 (GlcNAc)1 (Cer)1 => Type IB glycolipid. GDP-L-fucose + G00038 <=> GDP + Type IB glycolipid (R06170, EC 2.4.1.69). Catalysed by galactoside 2-L-fucosyltransferase 1/2: 122627880.
* nLc6Cer => VI2Fuc-nLc6. GDP-L-fucose + nLc6Cer <=> GDP + VI2Fuc-nLc6 (R06035, EC 2.4.1.69). Catalysed by galactoside 2-L-fucosyltransferase 1/2: 122627880.
* IV3Gala-nLc4-Cer => Type II B antigen. GDP-L-fucose + IV3Gala-nLc4-Cer <=> GDP + Type II B antigen (R06027, EC 2.4.1.-). Catalysed by galactoside 2-L-fucosyltransferase 1/2: 122627880.
* Paragloboside => IV2Fuc-nLc4Cer. GDP-L-fucose + Paragloboside <=> GDP + IV2Fuc-nLc4Cer (R06024, EC 2.4.1.69). Catalysed by galactoside 2-L-fucosyltransferase 1/2: 122627880.
* Paragloboside => IV4Gala-nLc4-Cer. UDP-D-galactose + Paragloboside <=> UDP + IV4Gala-nLc4-Cer (R11375, EC 2.4.1.228). Catalysed by lactosylceramide 4-alpha-galactosyltransferase: 122627604.
* Gal-TypeIIA glycolipid => Type IIIH glycolipid. GDP-L-fucose + Gal-TypeIIA glycolipid <=> GDP + Type IIIH glycolipid (R06031, EC 2.4.1.69). Catalysed by galactoside 2-L-fucosyltransferase 1/2: 122627880.
* (Gal)4 (GalNAc)1 (Glc)1 (GlcNAc)2 (LFuc)1 (Cer)1 => (Gal)4 (GalNAc)1 (Glc)1 (GlcNAc)2 (LFuc)2 (Cer)1. GDP-L-fucose + G00073 <=> GDP + G00074 (R06041, EC 2.4.1.69). Catalysed by galactoside 2-L-fucosyltransferase 1/2: 122627880.
* GDP-L-fucose + iso-nLc8Cer <=> GDP + Monofucosyllactoisooctaosylceramide (R06085, EC 2.4.1.69). Catalysed by galactoside 2-L-fucosyltransferase 1/2: 122627880.
* GDP-L-fucose + Monofucosyllactoisooctaosylceramide <=> GDP + G00079 (R06086, EC 2.4.1.69). Catalysed by galactoside 2-L-fucosyltransferase 1/2: 122627880.
* GDP-L-fucose + iso-nLc8Cer <=> GDP + Monofucosyllactoisooctaosylceramide (R06089, EC 2.4.1.69). Catalysed by galactoside 2-L-fucosyltransferase 1/2: 122627880.
* GDP-L-fucose + Monofucosyllactoisooctaosylceramide <=> GDP + G00079 (R06090, EC 2.4.1.69). Catalysed by galactoside 2-L-fucosyltransferase 1/2: 122627880.
